Organism: Candidatus Pantoea varia. Proteins placed by automatic annotation (unreviewed entries).

Sub-pathway: adenosylcobalamin from cob(II)yrinate a,c-diamide
Step 2 of 7: corrinoid adenosyltransferase (EC 2.5.1.17). Genes: SAMN05428971_0911 (A0A1I4XVE8)
  2 cob(II)yrinate a,c diamide + reduced [electron-transfer flavoprotein] + 2 ATP = 2 adenosylcob(III)yrinate a,c-diamide + 2 triphosphate + oxidized [electron-transfer flavoprotein] + 3 H(+) [RHEA:11528]
  2 cob(II)alamin + reduced [electron-transfer flavoprotein] + 2 ATP = 2 adenosylcob(III)alamin + 2 triphosphate + oxidized [electron-transfer flavoprotein] + 3 H(+) [RHEA:28671]

Sub-pathway: precorrin-2 from uroporphyrinogen III
Step 1 of 1: uroporphyrinogen-III C-methyltransferase (EC 2.1.1.107); precorrin-2 dehydrogenase (EC 1.3.1.76); sirohydrochlorin ferrochelatase (EC 4.99.1.4). Genes: cysG (SAMN05428971_3384, A0A1I5FRV8), cysG (SAMN05428971_4010, A0A1I5H914)
  uroporphyrinogen III + 2 S-adenosyl-L-methionine = precorrin-2 + 2 S-adenosyl-L-homocysteine + H(+) [RHEA:32459]
  precorrin-2 + NAD(+) = sirohydrochlorin + NADH + 2 H(+) [RHEA:15613]
  siroheme + 2 H(+) = sirohydrochlorin + Fe(2+) [RHEA:24360]

Pathway: adenosylcobalamin biosynthesis (cofactor biosynthesis) in Candidatus Pantoea varia.
